Organism: Canicola haemoglobinophilus. Proteins placed by automatic annotation (unreviewed entries).

Member: 3-deoxy-8-phosphooctulonate synthase (EC 2.5.1.55). Genes: kdsA (NCTC1659_01745, A0A1V4B3S0)
  D-arabinose 5-phosphate + phosphoenolpyruvate + H2O = 3-deoxy-alpha-D-manno-2-octulosonate-8-phosphate + phosphate [RHEA:14053]
Member: Kdo2-lipid IVA acyltransferase (EC 2.3.1.241). Genes: htrB (NCTC1659_01579, A0A1V4B1L9)
  an alpha-Kdo-(2->4)-alpha-Kdo-(2->6)-lipid IVA + a fatty acyl-[ACP] = an alpha-Kdo-(2->4)-alpha-Kdo-(2->6)-(acyl)-lipid IVA + holo-[ACP] [RHEA:69396]
Member: acyl-Kdo2-lipid IVA acyltransferase (EC 2.3.1.243). Genes: msbB (NCTC1659_02263, A0A1V4AZQ9)
  an alpha-Kdo-(2->4)-alpha-Kdo-(2->6)-(acyl)-lipid IVA + a fatty acyl-[ACP] = an alpha-Kdo-(2->4)-alpha-Kdo-(2->6)-lipid A + holo-[ACP] [RHEA:69400]

Pathway: lipopolysaccharide biosynthesis (bacterial outer membrane biogenesis) in Canicola haemoglobinophilus.
